One subsystem of Path2Models BMID000000141242, a genome-scale metabolic model of Helicobacter acinonychis (strain Sheeba): 3 reactions and 3 genes.
The model assigns no subsystems; reactions are grouped by the KEGG pathway of their KEGG reaction, so a group may be only a fragment of its pathway. Arrows are two-way because the pipeline did not curate directions.

1. NAD-dependent threonine 4-phosphate dehydrogenase, EC 1.1.1.262
   2 H(+) + NADH(2-) + (2S)-2-amino-3-oxo-4-(phosphonatooxy)butanoate <-> 4-(phosphonooxy)-L-threonine + NAD(+)  (intracellular)
   Genes: pdxA [Hac_0032]

2. O-Phospho-4-hydroxy-L-threonine phospho-lyase (adding water), EC 4.2.3.1
   H2O + 4-(phosphonooxy)-L-threonine <-> 4-hydroxy-L-threonine + phosphate  (intracellular)
   Genes: thrC [Hac_1479]

3. pyridoxine 5'-phosphate synthase, EC 2.6.99.2
   H(+) + 2 H2O + pyridoxine 5'-phosphate(2-) + phosphate <-> 3-ammonio-2-oxopropyl phosphate(1-) + 1-deoxy-D-xylulose 5-phosphate(2-)  (intracellular)
   Genes: pdxJ [Hac_0031]

Subsystem: Vitamin B6 metabolism